Organism: Trogon melanurus. Proteins placed by automatic annotation (unreviewed entries).

Other members. Genes: Elp4 (TROMEL_R11937, A0A7L0DRE5), Urm1 (TROMEL_R00442, A0A7L0DZU2), Elp2 (TROMEL_R13170, A0A7L0ED73), Elp6 (TROMEL_R10145, A0A7L0ESP4), Elp1 (TROMEL_R10286, A0A7L0EU60), Elp5 (TROMEL_R15354, A0A7L0EXH6)

Pathway: 5-methoxycarbonylmethyl-2-thiouridine-tRNA biosynthesis (trna modification) in Trogon melanurus.
